Organism: Lotus japonicus
Source: MapMan bin assignment (MapMan store resource 543)

Genes assigned to this bin (1):
- lotjagi2g1v0235900

MapMan bin: Cell wall organisation > sporopollenin > export > sporopollenin export factor (IEF)
Identifier: 21.8.2.2
Parent bin: Cell wall organisation > sporopollenin > export
